One subsystem of EMBL GEMs Nitrosococcus halophilus Nc 4, a genome-scale metabolic model of Nitrosococcus halophilus Nc 4: 16 reactions and 6 genes.
The model file names no subsystems; reactions are grouped by the subsystem or pathway that their identifiers have in BiGG, VMH, KEGG or MetaCyc, so a group may be only a fragment of its pathway.

- L-Lysine + O2 => CO2 + H+ + H2O + 5-Aminopentanamide in the cytosol. Lysine oxygenase (EC 1.13.12.2), no gene assigned.
- H2O + 5-Aminopentanamide => 5-Aminopentanoate + Ammonia in the cytosol. APENTAMAH (EC 3.5.1.30), no gene assigned.
- 2-Oxoglutarate + 5-Aminopentanoate <=> L-Glutamate + 5-Oxopentanoate in the cytosol. 5-aminopentanoate:2-oxoglutarate aminotransferase (EC 2.6.1.48), no gene assigned.
- L-Glutamate + 2 Oxoadipate <=> 2-Oxoglutarate + L 2 Aminoadipate in the cytosol. 2 aminoadipate transaminase (EC 2.6.1.39), no gene assigned.
- 2-Oxoglutarate + D-Lysine <=> D-Glutamate + 6-Amino-2-oxohexanoate in the cytosol. D Lysine2 oxoglutarate aminotransferase, no gene assigned.
- 6-Amino-2-oxohexanoate <=> H2O + Delta1-Piperideine-2-carboxylate in the cytosol. PPD2CSPp spontaneous cyclization reaction, no gene assigned.
- H+ + NADPH + Delta1-Piperideine-2-carboxylate => NADP+ + L-Pipecolate in the cytosol. L PipecolateNADP 2 oxidoreductase (EC 1.5.1.21), no gene assigned.
- O2 + L-Pipecolate => H+ + Hydrogen peroxide + 2,3,4,5-Tetrahydropyridine-2-carboxylate in the cytosol. L Pipecolateoxygen 1 6 oxidoreductase (EC 1.5.3.7), no gene assigned.
- H+ + H2O + 2,3,4,5-Tetrahydropyridine-2-carboxylate <=> L 2 Aminoadipate 6 semialdehyde in the cytosol. AAPSAS (EC 1.2.1.31, 1.4.1.18), no gene assigned.
- H2O + NAD+ + L 2 Aminoadipate 6 semialdehyde => 2 H+ + NADH + L 2 Aminoadipate in the cytosol. L-aminoadipate-semialdehyde dehydrogenase (NADH) (EC 1.2.1.31), encoded by WP_013032473.1.
- H2O + NAD+ + 5-Oxopentanoate => 2 H+ + NADH + Glutarate in the cytosol. Glutarate-semialdehyde:NAD+ oxidoreductase (EC 1.2.1.20), encoded by WP_013031331.1 or WP_013034371.1.
- ATP + CoA + Glutarate => ADP + Phosphate + Glutaryl-CoA in the cytosol. Glutaryl-CoA synthetase (EC 6.2.1.6), encoded by WP_013031668.1.
- FAD + H+ + Glutaryl-CoA => Crotonoyl-CoA + CO2 + FADH2 in the cytosol. Glutaryl-CoA dehydrogenase (citosol) (EC 1.3.99.7), no gene assigned.
- L-Lysine <=> D-Lysine in the cytosol. Lysine racemase (EC 5.1.1.9), no gene assigned.
- H+ + 2 Oxoadipate + Lipoamide => CO2 + S-Glutaryldihydrolipoamide in the cytosol. 2 Oxoadipatelipoamde 2 oxidoreductase decarboxylating and acceptor succinylating (EC 1.2.4.2), encoded by WP_013031216.1.
- CoA + S-Glutaryldihydrolipoamide => Dihydrolipoamide + Glutaryl-CoA in the cytosol. Glutaryl CoAdihydrolipoamide S succinyltransferase (EC 2.3.1.61), encoded by WP_013031215.1.

Subsystem: Lysine metabolism